Organism: Cryptosporangium arvum DSM 44712. Proteins placed by automatic annotation (unreviewed entries).

Sub-pathway: L-threonine from L-aspartate
Step 1 of 5: aspartate kinase (EC 2.7.2.4). Genes: CryarDRAFT_0226 (A0A010YVN5)
  L-aspartate + ATP = 4-phospho-L-aspartate + ADP [RHEA:23776]
Step 2 of 5: aspartate-semialdehyde dehydrogenase (EC 1.2.1.11). Genes: asd (CryarDRAFT_0227, A0A010ZKM1)
  L-aspartate 4-semialdehyde + phosphate + NADP(+) = 4-phospho-L-aspartate + NADPH + H(+) [RHEA:24284]

Pathway: L-threonine biosynthesis (amino-acid biosynthesis) in Cryptosporangium arvum DSM 44712.
